Organism: Cognatiyoonia sediminum. Proteins placed by automatic annotation (unreviewed entries).

Sub-pathway: (S)-malate from isocitrate
Step 2 of 2: malate synthase (EC 2.3.3.9). Genes: glcB (SAMN05444003_0203, A0A1M5LBF8)
  glyoxylate + acetyl-CoA + H2O = (S)-malate + CoA + H(+) [RHEA:18181]

Pathway: glyoxylate cycle (carbohydrate metabolism) in Cognatiyoonia sediminum.
